MapMan bin: Carbohydrate metabolism > sucrose metabolism > biosynthesis > cytosolic fructose-1,6-bisphosphatase
Species: Ceratophyllum demersum
Database: MapMan bin assignment (PLAZA 5.0)
Identifier: 3.1.2.3
Parent bin: Carbohydrate metabolism > sucrose metabolism > biosynthesis

Genes assigned to this bin (2):
- CDE02G3944
- CDE08G0471
